DTTP biosynthesis in Acinetobacter stercoris

Class: Pyrimidine metabolism. Proteins placed by automatic annotation (unreviewed entries).

Member: thymidylate synthase (EC 2.1.1.45). Genes: thyA (KPC_2715, A0A2U3N1I2)
  dUMP + (6R)-5,10-methylene-5,6,7,8-tetrahydrofolate = 7,8-dihydrofolate + dTMP [RHEA:12104]
